Organism: Cardamine hirsuta
Source: MapMan bin assignment (PLAZA 5.0)

Genes assigned to this bin (1):
- CARHR213670

MapMan bin: Coenzyme metabolism > tetrapyrrol biosynthesis > siroheme biosynthesis > uroporphyrinogen III methyltransferase
Identifier: 7.12.3.1
Parent bin: Coenzyme metabolism > tetrapyrrol biosynthesis > siroheme biosynthesis
